Nitrate reduction (assimilation) in Shewanella fodinae

Class: Nitrogen metabolism. Proteins placed by automatic annotation (unreviewed entries).

Member: nitrite reductase (cytochrome; ammonia-forming) (EC 1.7.2.2). Genes: nrfA (EDC91_12411, A0A4R2F6Z6)
  6 Fe(III)-[cytochrome c] + NH4(+) + 2 H2O = 6 Fe(II)-[cytochrome c] + nitrite + 8 H(+) [RHEA:13089]
